One carbon pool by folate - Gordonia iterans
KEGG pathway git00670
Organism: Gordonia iterans (Prokaryotes > Bacteria > Actinomycetota > Gordonia)
Projected from a reference pathway through KEGG orthologs, so not all of it need apply to this organism.
Class: Metabolism > Metabolism of cofactors and vitamins

[Methionine degradation (module M00035, complete in this genome)]
Step 1: L-Methionine => S-Adenosyl-L-methionine. Orthophosphate + Diphosphate + S-Adenosyl-L-methionine <=> ATP + L-Methionine + H2O (R00177, EC 2.5.1.6). Catalysed by S-adenosylmethionine synthetase: C6V83_10360.
Step 2: S-Adenosyl-L-methionine => S-Adenosyl-L-homocysteine. S-Adenosyl-L-methionine + DNA cytosine <=> S-Adenosyl-L-homocysteine + 5-Methylcytosine in DNA (R04858, EC 2.1.1.37). Catalysed by DNA (cytosine-5)-methyltransferase 1: C6V83_00110, C6V83_05735.
Step 3: S-Adenosyl-L-homocysteine => L-Homocysteine. S-Adenosyl-L-homocysteine + H2O <=> Adenosine + L-Homocysteine (R00192, EC 3.13.2.1). Catalysed by adenosylhomocysteinase: C6V83_15670.
Step 4: L-Serine + L-Homocysteine => L-Cystathionine. L-Serine + L-Homocysteine <=> L-Cystathionine + H2O (R01290, EC 4.2.1.22). Catalysed by cystathionine beta-synthase: C6V83_06060.

[Betaine biosynthesis, choline => betaine (module M00555, complete in this genome)]
Step 1: Choline => Betaine aldehyde. Choline + Acceptor <=> Betaine aldehyde + Reduced acceptor (R01025, EC 1.1.99.1). Catalysed by choline dehydrogenase: betA (C6V83_13280).
Step 2: Betaine aldehyde => Betaine. Betaine aldehyde + NAD+ + H2O <=> Betaine + NADH + 2 H+ (R02565, EC 1.2.1.8). Catalysed by betaine-aldehyde dehydrogenase: C6V83_13275. Alternatively: Betaine aldehyde + NADP+ + H2O <=> Betaine + NADPH + 2 H+ (R02566, EC 1.2.1.8). Catalysed by betaine-aldehyde dehydrogenase: C6V83_13275.

[C1-unit interconversion, prokaryotes (module M00140, partly present)]
Step 1: Tetrahydrofolate <=> 5,10-Methylenetetrahydrofolate. 5,10-Methylenetetrahydrofolate + Glycine + H2O <=> Tetrahydrofolate + L-Serine (R00945, EC 2.1.2.1). Catalysed by glycine hydroxymethyltransferase: C6V83_06185.
Step 2: 5,10-Methylenetetrahydrofolate <=> 5,10-Methenyltetrahydrofolate. 5,10-Methylenetetrahydrofolate + NADP+ <=> 5,10-Methenyltetrahydrofolate + NADPH (R01220, EC 1.5.1.5). Catalysed by methylenetetrahydrofolate dehydrogenase (NADP+) / methenyltetrahydrofolate cyclohydrolase: C6V83_06840.
Step 3: 5,10-Methenyltetrahydrofolate <=> 10-Formyltetrahydrofolate. 5,10-Methenyltetrahydrofolate + H2O <=> 10-Formyltetrahydrofolate + H+ (R01655, EC 3.5.4.9). Catalysed by methylenetetrahydrofolate dehydrogenase (NADP+) / methenyltetrahydrofolate cyclohydrolase: C6V83_06840.
Step 4: 10-Formyltetrahydrofolate <=> Tetrahydrofolate. Reaction R00943. No gene is listed for this step.

[Further reactions]
- 5-Methyltetrahydrofolate <=> Tetrahydrofolate. 5-Methyltetrahydrofolate + L-Homocysteine <=> Tetrahydrofolate + L-Methionine (R00946, EC 2.1.1.13). Catalysed by 5-methyltetrahydrofolate--homocysteine methyltransferase: metH (C6V83_11515).
- Tetrahydrofolate <=> 5,10-Methylenetetrahydrofolate. [Protein]-S8-aminomethyldihydrolipoyllysine + Tetrahydrofolate <=> Dihydrolipoylprotein + 5,10-Methylenetetrahydrofolate + Ammonia (R04125, EC 2.1.2.10). Catalysed by glycine cleavage system T protein (aminomethyltransferase): gcvT (C6V83_13025).
- 5,10-Methylenetetrahydrofolate <=> Dihydrofolate. dUMP + 5,10-Methylenetetrahydrofolate <=> Dihydrofolate + dTMP (R02101, EC 2.1.1.45). Catalysed by thymidylate synthase: C6V83_09400.
- Dihydrofolate <=> Tetrahydrofolate. Tetrahydrofolate + NAD+ <=> Dihydrofolate + NADH + H+ (R00936, EC 1.5.1.3). Catalysed by dihydrofolate reductase: C6V83_09405.
- Dihydrofolate <=> Tetrahydrofolate. Tetrahydrofolate + NADP+ <=> Dihydrofolate + NADPH + H+ (R00939, EC 1.5.1.3). Catalysed by dihydrofolate reductase: C6V83_09405.
- 5,10-Methylenetetrahydrofolate <=> Tetrahydrofolate. 5,10-Methylenetetrahydrofolate + dUMP + NADPH + H+ <=> Tetrahydrofolate + dTMP + NADP+ (R06613, EC 2.1.1.148). Catalysed by thymidylate synthase (FAD): thyX (C6V83_09455).
- 5,10-Methylenetetrahydrofolate => 5-Methyltetrahydrofolate. 5-Methyltetrahydrofolate + NAD+ <=> 5,10-Methylenetetrahydrofolate + NADH + H+ (R07168, EC 1.5.1.54). Catalysed by methylenetetrahydrofolate reductase (NADH): C6V83_12820.
- 5,10-Methenyltetrahydrofolate => Folinic acid. Folinic acid <=> 5,10-Methenyltetrahydrofolate + H2O (R02300, EC 2.1.2.10). Catalysed by glycine cleavage system T protein (aminomethyltransferase): gcvT.
- Folinic acid => 5,10-Methenyltetrahydrofolate. ATP + Folinic acid + H+ <=> ADP + Orthophosphate + 5,10-Methenyltetrahydrofolate (R02301, EC 6.3.3.2). Catalysed by 5-formyltetrahydrofolate cyclo-ligase: C6V83_05235.
- 5,10-Methenyltetrahydrofolate => Tetrahydrofolate. 5'-Phosphoribosylglycinamide + 5,10-Methenyltetrahydrofolate + H2O <=> 5'-Phosphoribosyl-N-formylglycinamide + Tetrahydrofolate (R04326, EC 2.1.2.2). Catalysed by phosphoribosylglycinamide formyltransferase 1: C6V83_05075.
- 10-Formyltetrahydrofolate => Tetrahydrofolate. 10-Formyltetrahydrofolate + H2O <=> Formate + Tetrahydrofolate (R00944, EC 3.5.1.10). Catalysed by formyltetrahydrofolate deformylase: purU (C6V83_17425).
- 10-Formyltetrahydrofolate <=> Tetrahydrofolate. 10-Formyltetrahydrofolate + 5'-Phosphoribosylglycinamide <=> Tetrahydrofolate + 5'-Phosphoribosyl-N-formylglycinamide (R04325, EC 2.1.2.2). Catalysed by phosphoribosylglycinamide formyltransferase 1: C6V83_05075.
- 10-Formyltetrahydrofolate <=> Tetrahydrofolate. 10-Formyltetrahydrofolate + 1-(5'-Phosphoribosyl)-5-amino-4-imidazolecarboxamide <=> Tetrahydrofolate + 1-(5'-Phosphoribosyl)-5-formamido-4-imidazolecarboxamide (R04560, EC 2.1.2.3). Catalysed by phosphoribosylaminoimidazolecarboxamide formyltransferase / IMP cyclohydrolase: purH (C6V83_05080).
- Folate => Tetrahydrofolate. Tetrahydrofolate + 2 NAD+ <=> Folate + 2 NADH + 2 H+ (R00937, EC 1.5.1.3). Catalysed by dihydrofolate reductase: C6V83_09405.
- Folate => Tetrahydrofolate. Tetrahydrofolate + 2 NADP+ <=> Folate + 2 NADPH + 2 H+ (R00940, EC 1.5.1.3). Catalysed by dihydrofolate reductase: C6V83_09405.
- Folate <=> Dihydrofolate. Dihydrofolate + NAD+ <=> Folate + NADH + H+ (R02235, EC 1.5.1.3). Catalysed by dihydrofolate reductase: C6V83_09405.
- Folate <=> Dihydrofolate. Dihydrofolate + NADP+ <=> Folate + NADPH + H+ (R02236, EC 1.5.1.3). Catalysed by dihydrofolate reductase: C6V83_09405.

[Other genes on the map]
- gcvP (C6V83_11750): glycine dehydrogenase (aminomethyl-transferring) [K00281; EC 1.4.4.2]
- lpdA (C6V83_17570): dihydrolipoyl dehydrogenase [K00382; EC 1.8.1.4]
- gcvH (C6V83_11775): glycine cleavage system protein H [K02437]

[Modules complete in this genome]
- Tetrahydrofolate biosynthesis, GTP => THF (M00126)
- Methionine degradation (M00035)
- Betaine biosynthesis, choline => betaine (M00555)
- Glycine cleavage system (M00621)
